Organism: Hyunsoonleella pacifica. Proteins placed by automatic annotation (unreviewed entries).

Member: glycine hydroxymethyltransferase (EC 2.1.2.1). Genes: glyA (EYD46_04145, A0A4Q9FQH6)
  (6R)-5,10-methylene-5,6,7,8-tetrahydrofolate + glycine + H2O = (6S)-5,6,7,8-tetrahydrofolate + L-serine [RHEA:15481]
Member: methylenetetrahydrofolate reductase (NADH) (EC 1.5.1.54); methylenetetrahydrofolate reductase [NAD(P)H] (EC 1.5.1.20). Genes: metF (EYD46_13060, A0A4Q9FMA0)
  (6S)-5-methyl-5,6,7,8-tetrahydrofolate + NAD(+) = (6R)-5,10-methylene-5,6,7,8-tetrahydrofolate + NADH + H(+) [RHEA:19821]
Member: methylenetetrahydrofolate dehydrogenase (NADP(+)) (EC 1.5.1.5); methenyltetrahydrofolate cyclohydrolase (EC 3.5.4.9). Genes: folD (EYD46_14640, A0A4Q9FJY3)
  (6R)-5,10-methylene-5,6,7,8-tetrahydrofolate + NADP(+) = (6R)-5,10-methenyltetrahydrofolate + NADPH [RHEA:22812]
  (6R)-5,10-methenyltetrahydrofolate + H2O = (6R)-10-formyltetrahydrofolate + H(+) [RHEA:23700]

Pathway: tetrahydrofolate interconversion (one-carbon metabolism) in Hyunsoonleella pacifica.
